One subsystem of AGORA2 Helicobacter rodentium ATCC 700285, a genome-scale metabolic model of Helicobacter rodentium ATCC 700285, version 2.01: 125 reactions and 11 genes.
Reactions are grouped by the subsystem they have in other AGORA2 strains.

1. S-adenosylhomocysteine nucleosidase, EC 3.2.2.9
   S-Adenosyl-L-homocysteine + H2O → Adenine + S-Ribosyl-L-homocysteine  (cytoplasm)

2. 14-methyl-hexa-decanoyl-ACP[acyl-carrier-protein] transferase, EC 2.3.1.180
   14-methyl-hexa-decanoyl-ACP + CoA ⇌ acyl carrier protein + fa12coa,Anteiso-C17:0 CoA Anteisoheptadecanoyl-CoA  (cytoplasm)
   Genes: fabD

3. 2-methylbutanoyl-CoA[acyl-carrier-protein] transferase, EC 2.3.1.180
   2-methylbutanoyl-CoA(4-) + acyl carrier protein ⇌ 2-methylbutanoyl-ACP,2-methylbutyryl-ACP + CoA  (cytoplasm)
   Genes: fabD

4. 12-methyl-tetra-decanoyl-ACP[acyl-carrier-protein] transferase, EC 2.3.1.180
   12-methyl-tetra-decanoyl-ACP + CoA ⇌ acyl carrier protein + fa4coa,Anteiso-C15:0 CoA Anteisopentadecanoyl-CoA  (cytoplasm)
   Genes: fabD

5. 2-methylpropionyl-CoA[acyl-carrier-protein] transferase, EC 2.3.1.180
   acyl carrier protein + isobutyryl-CoA(4-) ⇌ 2-methylpropionyl-ACP,isobutyryl-ACP + CoA  (cytoplasm)
   Genes: fabD

6. 14-methyl-pentadecanoyl-ACP[acyl-carrier-protein] transferase, EC 2.3.1.180
   14-methyl-pentadecanoyl-ACP + CoA ⇌ acyl carrier protein + fa6coa,Iso-C16:0 CoA Isohexadecanoyl-CoA  (cytoplasm)
   Genes: fabD

7. 15-methyl-hexa-decanoyl-ACP[acyl-carrier-protein] transferase, EC 2.3.1.180
   15-methyl-hexa-decanoyl-ACP + CoA ⇌ acyl carrier protein + fa11coa, Iso-C17:0 CoA Isoheptadecanoyl-CoA  (cytoplasm)
   Genes: fabD

8. 13-methyl-tetra-decanoyl-ACP[acyl-carrier-protein] transferase, EC 2.3.1.180
   13-methyl-tetra-decanoyl-ACP + CoA ⇌ acyl carrier protein + fa3coa,Iso-C15:0 CoA Isopentadecanoyl-CoA  (cytoplasm)
   Genes: fabD

9. 12-methyl-tridecanoyl-ACP[acyl-carrier-protein] transferase, EC 2.3.1.180
   12-methyl-tridecanoyl-ACP + CoA ⇌ acyl carrier protein + fa1coa,Iso-C14:0 CoA Isotetradecanoyl-CoA  (cytoplasm)
   Genes: fabD

10. 3-methylbutanoyl-CoA[acyl-carrier-protein] transferase, EC 2.3.1.180
   acyl carrier protein + Isovaleryl-CoA ⇌ 3-methylbutanoyl-ACP,isovaleryl-ACP + CoA  (cytoplasm)
   Genes: fabD

11. hexadecanoyl-ACP[acyl-carrier-protein] transferase, EC 2.3.1.180
   CoA + Palmitoyl-ACP (n-C16:0ACP) ⇌ acyl carrier protein + Palmitoyl-CoA (n-C16:0CoA)  (cytoplasm)
   Genes: fabD

12. stearyl-ACP[acyl-carrier-protein] transferase, EC 2.3.1.180
   CoA + Octadecanoyl-ACP (n-C18:0ACP) ⇌ acyl carrier protein + Stearoyl-CoA (n-C18:0CoA)  (cytoplasm)
   Genes: fabD

13. tetradecanoyl-ACP[acyl-carrier-protein] transferase, EC 2.3.1.180
   CoA + Myristoyl-ACP (n-C14:0ACP) ⇌ acyl carrier protein + Tetradecanoyl-CoA (n-C14:0CoA)  (cytoplasm)
   Genes: fabD

14. myristoyl-1-acylglycerol-3-phosphate O-acyltransferase, EC 2.3.1.51
   1-tetradecanoyl-sn-glycerol 3-phosphate + Tetradecanoyl-CoA (n-C14:0CoA) → CoA + 1,2-ditetradecanoyl-sn-glycerol 3-phosphate  (cytoplasm)
   Genes: BS85_RS0106490

15. CDP-diacylglycerol synthetase (n-C14:0), EC 2.7.7.41
   CTP + H+ + 1,2-ditetradecanoyl-sn-glycerol 3-phosphate → CDP-1,2-ditetradecanoylglycerol + Diphosphate  (cytoplasm)
   Genes: BS85_RS0107690

16. Phosphatidylglycerol synthase (n-C14:0), EC 2.7.8.5
   CDP-1,2-ditetradecanoylglycerol + Glycerol 3-phosphate → CMP + H+ + Phosphatidylglycerophosphate (ditetradecanoyl, n-C14:0)  (cytoplasm)
   Genes: pgsA

17. phosphatidylglycerol phosphate phosphatase (n-C14:0), EC 3.1.3.27
   H2O + Phosphatidylglycerophosphate (ditetradecanoyl, n-C14:0) → Phosphatidylglycerol (ditetradecanoyl, n-C14:0) + phosphate  (cytoplasm)
   Genes: BS85_RS0104010

18. Phosphatidylserine syntase (n-C14:0), EC 2.7.8.8
   CDP-1,2-ditetradecanoylglycerol + L-serine → CMP + H+ + phosphatidylserine (ditetradecanoyl, n-C14:0)  (cytoplasm)
   Genes: pssA

19. Phosphatidylserine decarboxylase (n-C14:0), EC 4.1.1.65
   H+ + phosphatidylserine (ditetradecanoyl, n-C14:0) → CO2 + phosphatidylethanolamine (ditetradecanoyl, n-C14:0)  (cytoplasm)
   Genes: BS85_RS0108370

20. stearoyl-1-acylglycerol-3-phosphate O-acyltransferase, EC 2.3.1.51
   1-octadecanoyl-sn-glycerol 3-phosphate + Stearoyl-CoA (n-C18:0CoA) → CoA + 1,2-dioctadecanoyl-sn-glycerol 3-phosphate  (cytoplasm)
   Genes: BS85_RS0106490

21. CDP-diacylglycerol synthetase (n-C18:0), EC 2.7.7.41
   CTP + H+ + 1,2-dioctadecanoyl-sn-glycerol 3-phosphate → CDP-1,2-dioctadecanoylglycerol + Diphosphate  (cytoplasm)
   Genes: BS85_RS0107690

22. Phosphatidylglycerol synthase (n-C18:0), EC 2.7.8.5
   CDP-1,2-dioctadecanoylglycerol + Glycerol 3-phosphate → CMP + H+ + Phosphatidylglycerophosphate (dioctadecanoyl, n-C18:0)  (cytoplasm)
   Genes: pgsA

23. phosphatidylglycerol phosphate phosphatase (n-C18:0), EC 3.1.3.27
   H2O + Phosphatidylglycerophosphate (dioctadecanoyl, n-C18:0) → Phosphatidylglycerol (dioctadecanoyl, n-C18:0) + phosphate  (cytoplasm)
   Genes: BS85_RS0104010

24. stearoyl-cardiolipin synthase, EC 2.7.8.-
   2 Phosphatidylglycerol (dioctadecanoyl, n-C18:0) ⇌ cardiolipin (tetraoctadecanoyl, n-C18:0) + Glycerol  (cytoplasm)

25. anteisoheptadecanoyl-cardiolipin synthase, EC 2.7.8.-
   2 Phosphatidylglycerol (14-methyl-hexadecanoyl, anteiso-C17) ⇌ cardiolipin (14-methyl-hexadecanoyl, anteiso-C17) + Glycerol  (cytoplasm)

26. isoheptadecanoyl-cardiolipin synthase, EC 2.7.8.-
   2 Phosphatidylglycerol (15-methyl-hexadecanoyl, iso-C17) ⇌ cardiolipin (15-methyl-hexadecanoyl, iso-C17) + Glycerol  (cytoplasm)

27. Phosphatidylserine syntase (n-C18:0), EC 2.7.8.8
   CDP-1,2-dioctadecanoylglycerol + L-serine → CMP + H+ + phosphatidylserine (dioctadecanoyl, n-C18:0)  (cytoplasm)
   Genes: pssA

28. Phosphatidylserine decarboxylase (n-C18:0), EC 4.1.1.65
   H+ + phosphatidylserine (dioctadecanoyl, n-C18:0) → CO2 + phosphatidylethanolamine (dioctadecanoyl, n-C18:0)  (cytoplasm)
   Genes: BS85_RS0108370

29. palmitoyl-1-acylglycerol-3-phosphate O-acyltransferase, EC 2.3.1.51
   1-hexadecanoyl-sn-glycerol 3-phosphate + Palmitoyl-CoA (n-C16:0CoA) → CoA + 1,2-dihexadecanoyl-sn-glycerol 3-phosphate  (cytoplasm)
   Genes: BS85_RS0106490

30. CDP-diacylglycerol synthetase (n-C16:0), EC 2.7.7.41
   CTP + H+ + 1,2-dihexadecanoyl-sn-glycerol 3-phosphate → CDP-1,2-dihexadecanoylglycerol + Diphosphate  (cytoplasm)
   Genes: BS85_RS0107690

31. Phosphatidylglycerol synthase (n-C16:0), EC 2.7.8.5
   CDP-1,2-dihexadecanoylglycerol + Glycerol 3-phosphate → CMP + H+ + Phosphatidylglycerophosphate (dihexadecanoyl, n-C16:0)  (cytoplasm)
   Genes: pgsA

32. phosphatidylglycerol phosphate phosphatase (n-C16:0), EC 3.1.3.27
   H2O + Phosphatidylglycerophosphate (dihexadecanoyl, n-C16:0) → Phosphatidylglycerol (dihexadecanoyl, n-C16:0) + phosphate  (cytoplasm)
   Genes: BS85_RS0104010

33. Phosphatidylserine syntase (n-C16:0), EC 2.7.8.8
   CDP-1,2-dihexadecanoylglycerol + L-serine → CMP + H+ + phosphatidylserine (dihexadecanoyl, n-C16:0)  (cytoplasm)
   Genes: pssA

34. Phosphatidylserine decarboxylase (n-C16:0), EC 4.1.1.65
   H+ + phosphatidylserine (dihexadecanoyl, n-C16:0) → CO2 + phosphatidylethanolamine (dihexadecanoyl, n-C16:0)  (cytoplasm)
   Genes: BS85_RS0108370

35. isotetradecanoyl-1-acylglycerol-3-phosphate O-acyltransferase, EC 2.3.1.51
   1-isotetradecanoyl-sn-glycerol 3-phosphate (12-methyl-tridecanoyl, iso-C14) + fa1coa,Iso-C14:0 CoA Isotetradecanoyl-CoA → CoA + H+ + 1,2-diisotetradecanoyl-sn-glycerol 3-phosphate (12-methyl-tridecanoyl, iso-C14)  (cytoplasm)
   Genes: BS85_RS0106490

36. isotetradecanoyl-phosphatidate cytidylyltransferase, EC 2.7.7.41
   CTP + H+ + 1,2-diisotetradecanoyl-sn-glycerol 3-phosphate (12-methyl-tridecanoyl, iso-C14) → CDP-1,2-diisotetradecanoylglycerol (12-methyl-tridecanoyl, iso-C14) + Diphosphate  (cytoplasm)
   Genes: BS85_RS0107690

37. isotetradecanoyl-CDPdiacylglycerolsn-glycerol-3-phosphate 3-phosphatidyltransferase, EC 2.7.8.5
   CDP-1,2-diisotetradecanoylglycerol (12-methyl-tridecanoyl, iso-C14) + Glycerol 3-phosphate → CMP + H+ + Phosphatidylglycerophosphate (12-methyltridecanoyl, iso-C14)  (cytoplasm)
   Genes: pgsA

38. isotetradecanoyl-Phosphatidylglycerophosphate phosphohydrolase, EC 3.1.3.27
   H2O + Phosphatidylglycerophosphate (12-methyltridecanoyl, iso-C14) → Phosphatidylglycerol (12-methyltridecanoyl, iso-C14) + phosphate  (cytoplasm)
   Genes: BS85_RS0104010

39. isotetradecanoyl-CDPdiacylglycerol-serine O-phosphatidyltransferase, EC 2.7.8.8
   CDP-1,2-diisotetradecanoylglycerol (12-methyl-tridecanoyl, iso-C14) + L-serine → CMP + H+ + Phosphatidylserine (12-methyl-tridecanoyl, iso-C14)  (cytoplasm)
   Genes: pssA

40. isotetradecanoyl-phosphatidylserine decarboxylase, EC 4.1.1.65
   H+ + Phosphatidylserine (12-methyl-tridecanoyl, iso-C14) → CO2 + Phosphatidylethanolamine (12-methyl-tridecanoyl, iso-C14)  (cytoplasm)
   Genes: BS85_RS0108370

41. isotetradecanoyl-glycerol-3-phosphate O-acyltransferase, EC 2.3.1.15
   Glycerol 3-phosphate + H+ + fa1coa,Iso-C14:0 CoA Isotetradecanoyl-CoA → 1-isotetradecanoyl-sn-glycerol 3-phosphate (12-methyl-tridecanoyl, iso-C14) + CoA  (cytoplasm)
   Genes: plsY and plsX

42. isopentadecanoyl-1-acylglycerol-3-phosphate O-acyltransferase, EC 2.3.1.51
   1-isopentadecanoyl-sn-glycerol 3-phosphate (13-methyl-tetradecanoyl, iso-C15) + fa3coa,Iso-C15:0 CoA Isopentadecanoyl-CoA → CoA + H+ + 1,2-diisopentadecanoyl-sn-glycerol 3-phosphate (13-methyl-tetradecanoyl, iso-C15)  (cytoplasm)
   Genes: BS85_RS0106490

43. isopentadecanoyl-phosphatidate cytidylyltransferase, EC 2.7.7.41
   CTP + H+ + 1,2-diisopentadecanoyl-sn-glycerol 3-phosphate (13-methyl-tetradecanoyl, iso-C15) → CDP-1,2-diisopentadecanoylglycerol (13-methyl-tetradecanoyl, iso-C15) + Diphosphate  (cytoplasm)
   Genes: BS85_RS0107690

44. isopentadecanoyl-CDPdiacylglycerolsn-glycerol-3-phosphate 3-phosphatidyltransferase, EC 2.7.8.5
   CDP-1,2-diisopentadecanoylglycerol (13-methyl-tetradecanoyl, iso-C15) + Glycerol 3-phosphate → CMP + H+ + Phosphatidylglycerophosphate (13-methyltetradecanoyl, iso-C15)  (cytoplasm)
   Genes: pgsA

45. isopentadecanoyl-Phosphatidylglycerophosphate phosphohydrolase, EC 3.1.3.27
   H2O + Phosphatidylglycerophosphate (13-methyltetradecanoyl, iso-C15) → Phosphatidylglycerol (13-methyltetradecanoyl, iso-C15) + phosphate  (cytoplasm)
   Genes: BS85_RS0104010

46. isopentadecanoyl-CDPdiacylglycerol-serine O-phosphatidyltransferase, EC 2.7.8.8
   CDP-1,2-diisopentadecanoylglycerol (13-methyl-tetradecanoyl, iso-C15) + L-serine → CMP + H+ + Phosphatidylserine (13-methyl-tetradecanoyl, iso-C15)  (cytoplasm)
   Genes: pssA

47. isopentadecanoyl-phosphatidylserine decarboxylase, EC 4.1.1.65
   H+ + Phosphatidylserine (13-methyl-tetradecanoyl, iso-C15) → CO2 + Phosphatidylethanolamine (13-methyl-tetradecanoyl, iso-C15)  (cytoplasm)
   Genes: BS85_RS0108370

48. isopentadecanoyl-glycerol-3-phosphate O-acyltransferase, EC 2.3.1.15
   Glycerol 3-phosphate + H+ + fa3coa,Iso-C15:0 CoA Isopentadecanoyl-CoA → 1-isopentadecanoyl-sn-glycerol 3-phosphate (13-methyl-tetradecanoyl, iso-C15) + CoA  (cytoplasm)
   Genes: plsY and plsX

49. isoheptadecanoyl-1-acylglycerol-3-phosphate O-acyltransferase, EC 2.3.1.51
   1-isoheptadecanoyl-sn-glycerol 3-phosphate (15-methyl-hexadecanoyl, iso-C17) + fa11coa, Iso-C17:0 CoA Isoheptadecanoyl-CoA → CoA + 1,2-diisoheptadecanoyl-sn-glycerol 3-phosphate (15-methyl-hexadecanoyl, iso-C17)  (cytoplasm)
   Genes: BS85_RS0106490

50. isoheptadecanoyl-phosphatidate cytidylyltransferase, EC 2.7.7.41
   CTP + H+ + 1,2-diisoheptadecanoyl-sn-glycerol 3-phosphate (15-methyl-hexadecanoyl, iso-C17) → CDP-1,2-diisoheptadecanoylglycerol (15-methyl-hexadecanoyl, iso-C17) + Diphosphate  (cytoplasm)
   Genes: BS85_RS0107690

51. isoheptadecanoyl-CDPdiacylglycerolsn-glycerol-3-phosphate 3-phosphatidyltransferase, EC 2.7.8.5
   CDP-1,2-diisoheptadecanoylglycerol (15-methyl-hexadecanoyl, iso-C17) + Glycerol 3-phosphate → CMP + H+ + Phosphatidylglycerophosphate (15-methyl-hexadecanoyl, iso-C17)  (cytoplasm)
   Genes: pgsA

52. isoheptadecanoyl-Phosphatidylglycerophosphate phosphohydrolase, EC 3.1.3.27
   H2O + Phosphatidylglycerophosphate (15-methyl-hexadecanoyl, iso-C17) → Phosphatidylglycerol (15-methyl-hexadecanoyl, iso-C17) + phosphate  (cytoplasm)
   Genes: BS85_RS0104010

53. isoheptadecanoyl-CDPdiacylglycerol-serine O-phosphatidyltransferase, EC 2.7.8.8
   CDP-1,2-diisoheptadecanoylglycerol (15-methyl-hexadecanoyl, iso-C17) + L-serine → CMP + H+ + Phosphatidylserine (15-methyl-hexadecanoyl, iso-C17)  (cytoplasm)
   Genes: pssA

54. isoheptadecanoyl-phosphatidylserine decarboxylase, EC 4.1.1.65
   H+ + Phosphatidylserine (15-methyl-hexadecanoyl, iso-C17) → CO2 + Phosphatidylethanolamine (15-methyl-hexadecanoyl, iso-C17)  (cytoplasm)
   Genes: BS85_RS0108370

55. isoheptadecanoyl-glycerol-3-phosphate O-acyltransferase, EC 2.3.1.15
   Glycerol 3-phosphate + fa11coa, Iso-C17:0 CoA Isoheptadecanoyl-CoA → 1-isoheptadecanoyl-sn-glycerol 3-phosphate (15-methyl-hexadecanoyl, iso-C17) + CoA  (cytoplasm)
   Genes: plsX and plsY

56. isohexadecanoyl-1-acylglycerol-3-phosphate O-acyltransferase, EC 2.3.1.51
   1-isohexadecanoyl-sn-glycerol 3-phosphate (14-methyl-pentadecanoyl, iso-C16) + fa6coa,Iso-C16:0 CoA Isohexadecanoyl-CoA → CoA + H+ + 1,2-diisohexadecanoyl-sn-glycerol 3-phosphate (14-methyl-pentadecanoyl, iso-C16)  (cytoplasm)
   Genes: BS85_RS0106490

57. isohexadecanoyl-phosphatidate cytidylyltransferase, EC 2.7.7.41
   CTP + H+ + 1,2-diisohexadecanoyl-sn-glycerol 3-phosphate (14-methyl-pentadecanoyl, iso-C16) → CDP-1,2-diisohexadecanoylglycerol (14-methyl-pentadecanoyl, iso-C16) + Diphosphate  (cytoplasm)
   Genes: BS85_RS0107690

58. isohexadecanoyl-CDPdiacylglycerolsn-glycerol-3-phosphate 3-phosphatidyltransferase, EC 2.7.8.5
   CDP-1,2-diisohexadecanoylglycerol (14-methyl-pentadecanoyl, iso-C16) + Glycerol 3-phosphate → CMP + H+ + Phosphatidylglycerophosphate (14-methylpentadecanoyl, iso-C16)  (cytoplasm)
   Genes: pgsA

59. isohexadecanoyl-Phosphatidylglycerophosphate phosphohydrolase, EC 3.1.3.27
   H2O + Phosphatidylglycerophosphate (14-methylpentadecanoyl, iso-C16) → Phosphatidylglycerol (14-methylpentadecanoyl, iso-C16) + phosphate  (cytoplasm)
   Genes: BS85_RS0104010

60. isohexadecanoyl-CDPdiacylglycerol-serine O-phosphatidyltransferase, EC 2.7.8.8
   CDP-1,2-diisohexadecanoylglycerol (14-methyl-pentadecanoyl, iso-C16) + L-serine → CMP + H+ + Phosphatidylserine (14-methyl-pentadecanoyl, iso-C16)  (cytoplasm)
   Genes: pssA

61. isohexadecanoyl-phosphatidylserine decarboxylase, EC 4.1.1.65
   H+ + Phosphatidylserine (14-methyl-pentadecanoyl, iso-C16) → CO2 + Phosphatidylethanolamine (14-methyl-pentadecanoyl, iso-C16)  (cytoplasm)
   Genes: BS85_RS0108370

62. isohexadecanoyl-glycerol-3-phosphate O-acyltransferase, EC 2.3.1.15
   Glycerol 3-phosphate + H+ + fa6coa,Iso-C16:0 CoA Isohexadecanoyl-CoA → 1-isohexadecanoyl-sn-glycerol 3-phosphate (14-methyl-pentadecanoyl, iso-C16) + CoA  (cytoplasm)
   Genes: plsX and plsY

63. anteisopentadecanoyl-1-acylglycerol-3-phosphate O-acyltransferase, EC 2.3.1.51
   1-anteisopentadecanoyl-sn-glycerol 3-phosphate (12-methyl-tetradecanoyl, anteiso-C15) + fa4coa,Anteiso-C15:0 CoA Anteisopentadecanoyl-CoA → CoA + H+ + 1,2-dianteisopentadecanoyl-sn-glycerol 3-phosphate (12-methyl-tetradecanoyl, anteiso-C15)  (cytoplasm)
   Genes: BS85_RS0106490

64. anteisopentadecanoyl-phosphatidate cytidylyltransferase, EC 2.7.7.41
   CTP + H+ + 1,2-dianteisopentadecanoyl-sn-glycerol 3-phosphate (12-methyl-tetradecanoyl, anteiso-C15) → CDP-1,2-dianteisopentadecanoylglycerol (12-methyl-tetradecanoyl, anteiso-C15) + Diphosphate  (cytoplasm)
   Genes: BS85_RS0107690

65. anteisopentadecanoyl-CDPdiacylglycerolsn-glycerol-3-phosphate 3-phosphatidyltransferase, EC 2.7.8.5
   CDP-1,2-dianteisopentadecanoylglycerol (12-methyl-tetradecanoyl, anteiso-C15) + Glycerol 3-phosphate → CMP + H+ + Phosphatidylglycerophosphate (12-methyl-tetradecanoyl, anteiso-C15)  (cytoplasm)
   Genes: pgsA

66. anteisopentadecanoyl-Phosphatidylglycerophosphate phosphohydrolase, EC 3.1.3.27
   H2O + Phosphatidylglycerophosphate (12-methyl-tetradecanoyl, anteiso-C15) → Phosphatidylglycerol (12-methyl-tetradecanoyl, anteiso-C15) + phosphate  (cytoplasm)
   Genes: BS85_RS0104010

67. anteisopentadecanoyl-CDPdiacylglycerol-serine O-phosphatidyltransferase, EC 2.7.8.8
   CDP-1,2-dianteisopentadecanoylglycerol (12-methyl-tetradecanoyl, anteiso-C15) + L-serine → CMP + H+ + Phosphatidylserine (12-methyl-tetradecanoyl, anteiso-C15)  (cytoplasm)
   Genes: pssA

68. anteisopentadecanoyl-phosphatidylserine decarboxylase, EC 4.1.1.65
   H+ + Phosphatidylserine (12-methyl-tetradecanoyl, anteiso-C15) → CO2 + Phosphatidylethanolamine (12-methyl-tetradecanoyl, anteiso-C15)  (cytoplasm)
   Genes: BS85_RS0108370

69. anteisopentadecanoyl-glycerol-3-phosphate O-acyltransferase, EC 2.3.1.15
   fa4coa,Anteiso-C15:0 CoA Anteisopentadecanoyl-CoA + Glycerol 3-phosphate + H+ → 1-anteisopentadecanoyl-sn-glycerol 3-phosphate (12-methyl-tetradecanoyl, anteiso-C15) + CoA  (cytoplasm)
   Genes: plsX and plsY

70. anteisoheptadecanoyl-1-acylglycerol-3-phosphate O-acyltransferase, EC 2.3.1.51
   1-anteisoheptadecanoyl-sn-glycerol 3-phosphate (14-methyl-hexadecanoyl, anteiso-C17) + fa12coa,Anteiso-C17:0 CoA Anteisoheptadecanoyl-CoA → CoA + 1,2-dianteisoheptadecanoyl-sn-glycerol 3-phosphate (14-methyl-hexadecanoyl, anteiso-C17)  (cytoplasm)
   Genes: BS85_RS0106490

71. anteisoheptadecanoyl-phosphatidate cytidylyltransferase, EC 2.7.7.41
   CTP + H+ + 1,2-dianteisoheptadecanoyl-sn-glycerol 3-phosphate (14-methyl-hexadecanoyl, anteiso-C17) → CDP-1,2-dianteisoheptadecanoylglycerol (14-methyl-hexadecanoyl, anteiso-C17) + Diphosphate  (cytoplasm)
   Genes: BS85_RS0107690

72. anteisoheptadecanoyl-CDPdiacylglycerolsn-glycerol-3-phosphate 3-phosphatidyltransferase, EC 2.7.8.5
   CDP-1,2-dianteisoheptadecanoylglycerol (14-methyl-hexadecanoyl, anteiso-C17) + Glycerol 3-phosphate → CMP + H+ + Phosphatidylglycerophosphate (14-methyl-hexadecanoyl, anteiso-C17)  (cytoplasm)
   Genes: pgsA

73. anteisoheptadecanoyl-Phosphatidylglycerophosphate phosphohydrolase, EC 3.1.3.27
   H2O + Phosphatidylglycerophosphate (14-methyl-hexadecanoyl, anteiso-C17) → Phosphatidylglycerol (14-methyl-hexadecanoyl, anteiso-C17) + phosphate  (cytoplasm)
   Genes: BS85_RS0104010

74. anteisoheptadecanoyl-CDPdiacylglycerol-serine O-phosphatidyltransferase, EC 2.7.8.8
   CDP-1,2-dianteisoheptadecanoylglycerol (14-methyl-hexadecanoyl, anteiso-C17) + L-serine → CMP + H+ + Phosphatidylserine (14-methyl-hexadecanoyl, anteiso-C17)  (cytoplasm)
   Genes: pssA

75. anteisoheptadecanoyl-phosphatidylserine decarboxylase, EC 4.1.1.65
   H+ + Phosphatidylserine (14-methyl-hexadecanoyl, anteiso-C17) → CO2 + Phosphatidylethanolamine (14-methyl-hexadecanoyl, anteiso-C17)  (cytoplasm)
   Genes: BS85_RS0108370

76. anteisoheptadecanoyl-glycerol-3-phosphate O-acyltransferase, EC 2.3.1.15
   fa12coa,Anteiso-C17:0 CoA Anteisoheptadecanoyl-CoA + Glycerol 3-phosphate → 1-anteisoheptadecanoyl-sn-glycerol 3-phosphate (14-methyl-hexadecanoyl, anteiso-C17) + CoA  (cytoplasm)
   Genes: plsX and plsY

77. diacylglycerol kinase (n-C12:0), EC 2.7.1.107
   1,2-Diacyl-sn-glycerol (didodecanoyl, n-C12:0) + ATP → ADP + H+ + 1,2-didodecanoyl-sn-glycerol 3-phosphate  (cytoplasm)
   Genes: BS85_RS0100875

78. CDP-diacylglycerol synthetase (n-C12:0), EC 2.7.7.41
   CTP + H+ + 1,2-didodecanoyl-sn-glycerol 3-phosphate → CDP-1,2-didodecanoylglycerol + Diphosphate  (cytoplasm)
   Genes: BS85_RS0107690

79. Phosphatidylglycerol synthase (n-C12:0), EC 2.7.8.5
   CDP-1,2-didodecanoylglycerol + Glycerol 3-phosphate → CMP + H+ + Phosphatidylglycerophosphate (didodecanoyl, n-C12:0)  (cytoplasm)
   Genes: pgsA

80. phosphatidylglycerol phosphate phosphatase (n-C14:0), EC 3.1.3.27
   H2O + Phosphatidylglycerophosphate (didodecanoyl, n-C12:0) → Phosphatidylglycerol (didodecanoyl, n-C12:0) + phosphate  (cytoplasm)
   Genes: BS85_RS0104010

81. Phosphatidylserine syntase (n-C12:0), EC 2.7.8.8
   CDP-1,2-didodecanoylglycerol + L-serine → CMP + H+ + phosphatidylserine (didodecanoyl, n-C12:0)  (cytoplasm)
   Genes: pssA

82. Phosphatidylserine decarboxylase (n-C12:0), EC 4.1.1.65
   H+ + phosphatidylserine (didodecanoyl, n-C12:0) → CO2 + phosphatidylethanolamine (didodecanoyl, n-C12:0)  (cytoplasm)
   Genes: BS85_RS0108370

83. diacylglycerol kinase (n-C14:0), EC 2.7.1.107
   1,2-Diacyl-sn-glycerol (ditetradecanoyl, n-C14:0) + ATP → ADP + H+ + 1,2-ditetradecanoyl-sn-glycerol 3-phosphate  (cytoplasm)
   Genes: BS85_RS0100875

84. diacylglycerol kinase (n-C14:1), EC 2.7.1.107
   1,2-Diacyl-sn-glycerol (ditetradec-7-enoyl, n-C14:1) + ATP → ADP + H+ + 1,2-ditetradec-7-enoyl-sn-glycerol 3-phosphate  (cytoplasm)
   Genes: BS85_RS0100875

85. CDP-diacylglycerol synthetase (n-C14:1), EC 2.7.7.41
   CTP + H+ + 1,2-ditetradec-7-enoyl-sn-glycerol 3-phosphate → CDP-1,2-ditetradec-7-enoylglycerol + Diphosphate  (cytoplasm)
   Genes: BS85_RS0107690

86. Phosphatidylglycerol synthase (n-C14:1), EC 2.7.8.5
   CDP-1,2-ditetradec-7-enoylglycerol + Glycerol 3-phosphate → CMP + H+ + Phosphatidylglycerophosphate (ditetradec-7-enoyl, n-C14:1)  (cytoplasm)
   Genes: pgsA

87. phosphatidylglycerol phosphate phosphatase (n-C14:1), EC 3.1.3.27
   H2O + Phosphatidylglycerophosphate (ditetradec-7-enoyl, n-C14:1) → Phosphatidylglycerol (ditetradec-7-enoyl, n-C14:1) + phosphate  (cytoplasm)
   Genes: BS85_RS0104010

88. Phosphatidylserine syntase (n-C14:1), EC 2.7.8.8
   CDP-1,2-ditetradec-7-enoylglycerol + L-serine → CMP + H+ + phosphatidylserine (ditetradec-7-enoyl, n-C14:1)  (cytoplasm)
   Genes: pssA

89. Phosphatidylserine decarboxylase (n-C14:1), EC 4.1.1.65
   H+ + phosphatidylserine (ditetradec-7-enoyl, n-C14:1) → CO2 + phosphatidylethanolamine (ditetradec-7-enoyl, n-C14:1)  (cytoplasm)
   Genes: BS85_RS0108370

90. diacylglycerol kinase (n-C16:0), EC 2.7.1.107
   1,2-Diacyl-sn-glycerol (dihexadecanoyl, n-C16:0) + ATP → ADP + H+ + 1,2-dihexadecanoyl-sn-glycerol 3-phosphate  (cytoplasm)
   Genes: BS85_RS0100875

91. diacylglycerol kinase (n-C16:1), EC 2.7.1.107
   1,2-Diacyl-sn-glycerol (dihexadec-9-enoyl, n-C16:1) + ATP → ADP + H+ + 1,2-dihexadec-9-enoyl-sn-glycerol 3-phosphate  (cytoplasm)
   Genes: BS85_RS0100875

92. CDP-diacylglycerol synthetase (n-C16:1), EC 2.7.7.41
   CTP + H+ + 1,2-dihexadec-9-enoyl-sn-glycerol 3-phosphate → CDP-1,2-dihexadec-9-enoylglycerol + Diphosphate  (cytoplasm)
   Genes: BS85_RS0107690

93. Phosphatidylglycerol synthase (n-C16:1), EC 2.7.8.5
   CDP-1,2-dihexadec-9-enoylglycerol + Glycerol 3-phosphate → CMP + H+ + Phosphatidylglycerophosphate (dihexadec-9-enoyl, n-C16:1)  (cytoplasm)
   Genes: pgsA

94. phosphatidylglycerol phosphate phosphatase (n-C16:1), EC 3.1.3.27
   H2O + Phosphatidylglycerophosphate (dihexadec-9-enoyl, n-C16:1) → Phosphatidylglycerol (dihexadec-9-enoyl, n-C16:1) + phosphate  (cytoplasm)
   Genes: BS85_RS0104010

95. Phosphatidylserine syntase (n-C16:1), EC 2.7.8.8
   CDP-1,2-dihexadec-9-enoylglycerol + L-serine → CMP + H+ + phosphatidylserine (dihexadec-9-enoyl, n-C16:1)  (cytoplasm)
   Genes: pssA

96. Phosphatidylserine decarboxylase (n-C16:1), EC 4.1.1.65
   H+ + phosphatidylserine (dihexadec-9-enoyl, n-C16:1) → CO2 + phosphatidylethanolamine (dihexadec-9enoyl, n-C16:1)  (cytoplasm)
   Genes: BS85_RS0108370

97. diacylglycerol kinase (n-C18:0), EC 2.7.1.107
   1,2-Diacyl-sn-glycerol (dioctadecanoyl, n-C18:0) + ATP → ADP + H+ + 1,2-dioctadecanoyl-sn-glycerol 3-phosphate  (cytoplasm)
   Genes: BS85_RS0100875

98. diacylglycerol kinase (n-C18:1), EC 2.7.1.107
   1,2-Diacyl-sn-glycerol (dioctadec-11-enoyl, n-C18:1) + ATP → ADP + H+ + 1,2-dioctadec-11-enoyl-sn-glycerol 3-phosphate  (cytoplasm)
   Genes: BS85_RS0100875

99. CDP-diacylglycerol synthetase (n-C18:1), EC 2.7.7.41
   CTP + H+ + 1,2-dioctadec-11-enoyl-sn-glycerol 3-phosphate → CDP-1,2-dioctadec-11-enoylglycerol + Diphosphate  (cytoplasm)
   Genes: BS85_RS0107690

100. Phosphatidylglycerol synthase (n-C18:1), EC 2.7.8.5
   CDP-1,2-dioctadec-11-enoylglycerol + Glycerol 3-phosphate → CMP + H+ + Phosphatidylglycerophosphate (dioctadec-11-enoyl, n-C18:1)  (cytoplasm)
   Genes: pgsA

101. phosphatidylglycerol phosphate phosphatase (n-C18:1), EC 3.1.3.27
   H2O + Phosphatidylglycerophosphate (dioctadec-11-enoyl, n-C18:1) → Phosphatidylglycerol (dioctadec-11-enoyl, n-C18:1) + phosphate  (cytoplasm)
   Genes: BS85_RS0104010

102. Phosphatidylserine syntase (n-C18:1), EC 2.7.8.8
   CDP-1,2-dioctadec-11-enoylglycerol + L-serine → CMP + H+ + phosphatidylserine (dioctadec-11-enoyl, n-C18:1)  (cytoplasm)
   Genes: pssA

103. Phosphatidylserine decarboxylase (n-C18:1), EC 4.1.1.65
   H+ + phosphatidylserine (dioctadec-11-enoyl, n-C18:1) → CO2 + phosphatidylethanolamine (dioctadec-11-enoyl, n-C18:1)  (cytoplasm)
   Genes: BS85_RS0108370

104. glycerol-3-phosphate acyltransferase (C12:0), EC 2.3.1.15
   Dodecanoyl-ACP (n-C12:0ACP) + Glycerol 3-phosphate → 1-acyl-sn-glycerol 3-phosphate(2-) + acyl carrier protein  (cytoplasm)
   Genes: plsY and plsX

105. 1-tetradecanoyl-sn-glycerol 3-phosphate O-acyltransferase (n-C12:0), EC 2.3.1.51
   1-acyl-sn-glycerol 3-phosphate(2-) + Dodecanoyl-ACP (n-C12:0ACP) → acyl carrier protein + 1,2-didodecanoyl-sn-glycerol 3-phosphate  (cytoplasm)
   Genes: BS85_RS0106490

106. glycerol-3-phosphate acyltransferase (C14:0), EC 2.3.1.15
   Glycerol 3-phosphate + Myristoyl-ACP (n-C14:0ACP) → 1-tetradecanoyl-sn-glycerol 3-phosphate + acyl carrier protein  (cytoplasm)
   Genes: plsY and plsX

107. 1-tetradecanoyl-sn-glycerol 3-phosphate O-acyltransferase (n-C14:0), EC 2.3.1.51
   1-tetradecanoyl-sn-glycerol 3-phosphate + Myristoyl-ACP (n-C14:0ACP) → acyl carrier protein + 1,2-ditetradecanoyl-sn-glycerol 3-phosphate  (cytoplasm)
   Genes: BS85_RS0106490

108. glycerol-3-phosphate acyltransferase (C14:1), EC 2.3.1.15
   Glycerol 3-phosphate + cis-tetradec-7-enoyl-[acyl-carrier protein] (n-C14:1) → 1-tetradec-7-enoyl-sn-glycerol 3-phosphate + acyl carrier protein  (cytoplasm)
   Genes: plsX and plsY

109. 1-tetradec-7-enoyl-sn-glycerol 3-phosphate O-acyltransferase (n-C14:1), EC 2.3.1.51
   1-tetradec-7-enoyl-sn-glycerol 3-phosphate + cis-tetradec-7-enoyl-[acyl-carrier protein] (n-C14:1) → acyl carrier protein + 1,2-ditetradec-7-enoyl-sn-glycerol 3-phosphate  (cytoplasm)
   Genes: BS85_RS0106490

110. glycerol-3-phosphate acyltransferase (C16:0), EC 2.3.1.15
   Glycerol 3-phosphate + Palmitoyl-ACP (n-C16:0ACP) → 1-hexadecanoyl-sn-glycerol 3-phosphate + acyl carrier protein  (cytoplasm)
   Genes: plsY and plsX

111. 1-hexadecanoyl-sn-glycerol 3-phosphate O-acyltransferase (n-C16:0), EC 2.3.1.51
   1-hexadecanoyl-sn-glycerol 3-phosphate + Palmitoyl-ACP (n-C16:0ACP) → acyl carrier protein + 1,2-dihexadecanoyl-sn-glycerol 3-phosphate  (cytoplasm)
   Genes: BS85_RS0106490

112. glycerol-3-phosphate acyltransferase (C16:1), EC 2.3.1.15
   Glycerol 3-phosphate + cis-hexadec-9-enoyl-[acyl-carrier protein] (n-C16:1) → 1-hexadec-9-enoyl-sn-glycerol 3-phosphate + acyl carrier protein  (cytoplasm)
   Genes: plsY and plsX

113. 1-hexadec-7-enoyl-sn-glycerol 3-phosphate O-acyltransferase (n-C16:1), EC 2.3.1.51
   1-hexadec-9-enoyl-sn-glycerol 3-phosphate + cis-hexadec-9-enoyl-[acyl-carrier protein] (n-C16:1) → acyl carrier protein + 1,2-dihexadec-9-enoyl-sn-glycerol 3-phosphate  (cytoplasm)
   Genes: BS85_RS0106490

114. glycerol-3-phosphate acyltransferase (C18:0), EC 2.3.1.15
   Glycerol 3-phosphate + Octadecanoyl-ACP (n-C18:0ACP) → 1-octadecanoyl-sn-glycerol 3-phosphate + acyl carrier protein  (cytoplasm)
   Genes: plsX and plsY

115. 1-octadecanoyl-sn-glycerol 3-phosphate O-acyltransferase (n-C18:0), EC 2.3.1.51
   1-octadecanoyl-sn-glycerol 3-phosphate + Octadecanoyl-ACP (n-C18:0ACP) → acyl carrier protein + 1,2-dioctadecanoyl-sn-glycerol 3-phosphate  (cytoplasm)
   Genes: BS85_RS0106490

116. glycerol-3-phosphate acyltransferase (C18:1), EC 2.3.1.15
   Glycerol 3-phosphate + cis-octadec-11-enoyl-[acyl-carrier protein] (n-C18:1) → 1-octadec-11-enoyl-sn-glycerol 3-phosphate + acyl carrier protein  (cytoplasm)
   Genes: plsY and plsX

117. 1-octadec-7-enoyl-sn-glycerol 3-phosphate O-acyltransferase (n-C18:1), EC 2.3.1.51
   1-octadec-11-enoyl-sn-glycerol 3-phosphate + cis-octadec-11-enoyl-[acyl-carrier protein] (n-C18:1) → acyl carrier protein + 1,2-dioctadec-11-enoyl-sn-glycerol 3-phosphate  (cytoplasm)
   Genes: BS85_RS0106490

118. Glycerol-3-Phosphate Dehydrogenase (NAD), EC 1.1.1.94
   Glycerol 3-phosphate + NAD+ ⇌ Dihydroxyacetone phosphate + H+ + NADH  (cytoplasm)
   Genes: BS85_RS0104155

119. glycerol-3-phosphate dehydrogenase (NADP), EC 1.1.1.94
   Glycerol 3-phosphate + NADP+ → Dihydroxyacetone phosphate + H+ + NADPH  (cytoplasm)
   Genes: BS85_RS0104155

120. anteisoheptadecanoyl-Diacylglycerol kinase, EC 2.7.1.107
   1,2-Dianteisoheptadecanoyl-sn-glycerol + ATP → ADP + H+ + 1,2-dianteisoheptadecanoyl-sn-glycerol 3-phosphate (14-methyl-hexadecanoyl, anteiso-C17)  (cytoplasm)
   Genes: BS85_RS0100875

121. anteisopentadecanoyl-Diacylglycerol kinase, EC 2.7.1.107
   1,2-Dianteisopentadecanoyl-sn-glycerol + ATP → ADP + H+ + 1,2-dianteisopentadecanoyl-sn-glycerol 3-phosphate (12-methyl-tetradecanoyl, anteiso-C15)  (cytoplasm)
   Genes: BS85_RS0100875

122. isoheptadecanoyl-Diacylglycerol kinase, EC 2.7.1.107
   1,2-Diisoheptadecanoyl-sn-glycerol + ATP → ADP + H+ + 1,2-diisoheptadecanoyl-sn-glycerol 3-phosphate (15-methyl-hexadecanoyl, iso-C17)  (cytoplasm)
   Genes: BS85_RS0100875

123. isohexadecanoyl-Diacylglycerol kinase, EC 2.7.1.107
   1,2-Diisohexadecanoyl-sn-glycerol + ATP → ADP + H+ + 1,2-diisohexadecanoyl-sn-glycerol 3-phosphate (14-methyl-pentadecanoyl, iso-C16)  (cytoplasm)
   Genes: BS85_RS0100875

124. isopentadecanoyl-Diacylglycerol kinase, EC 2.7.1.107
   1,2-Diisopentadecanoyl-sn-glycerol + ATP → ADP + H+ + 1,2-diisopentadecanoyl-sn-glycerol 3-phosphate (13-methyl-tetradecanoyl, iso-C15)  (cytoplasm)
   Genes: BS85_RS0100875

125. isotetradecanoyl-Diacylglycerol kinase, EC 2.7.1.107
   1,2-Diisotetradecanoyl-sn-glycerol + ATP → ADP + H+ + 1,2-diisotetradecanoyl-sn-glycerol 3-phosphate (12-methyl-tridecanoyl, iso-C14)  (cytoplasm)
   Genes: BS85_RS0100875

Genes: fabD, BS85_RS0106490, BS85_RS0100875, BS85_RS0107690, plsY, plsX, BS85_RS0104155, BS85_RS0104010, pgsA, BS85_RS0108370, pssA

Subsystem: Glycerophospholipid metabolism